MapMan bin: Amino acid metabolism > biosynthesis > aspartate family > aspartate-derived amino acids > isoleucine > threonine reactive imine intermediate deaminase (RidA)
Species: Spirodela polyrhiza
Database: MapMan bin assignment (PLAZA 5.0)
Identifier: 4.1.2.2.8.1
Parent bin: Amino acid metabolism > biosynthesis > aspartate family > aspartate-derived amino acids > isoleucine

Genes assigned to this bin (1):
- Spipo7G0020100
